Organism: Chromobacterium alticapitis. Proteins placed by automatic annotation (unreviewed entries).

Sub-pathway: 7,8-dihydroneopterin triphosphate from GTP
Step 1 of 1: GTP cyclohydrolase I (EC 3.5.4.16). Genes: C2I19_18880 (A0A2S5DBJ5)
  GTP + H2O = 7,8-dihydroneopterin 3'-triphosphate + formate + H(+) [RHEA:17473]

Pathway: 7,8-dihydroneopterin triphosphate biosynthesis (cofactor biosynthesis) in Chromobacterium alticapitis.
